Protein ubiquitination in Fonticula alba

Class: Protein modification. Proteins placed by automatic annotation (unreviewed entries).

Other members. Genes: H696_05901 (A0A058Z026), H696_05224 (A0A058Z2E1), H696_04757 (A0A058Z3K3), H696_04756 (A0A058Z4Q5), H696_03821 (A0A058Z551), H696_03438 (A0A058Z7W4), H696_02673 (A0A058Z895), H696_02706 (A0A058ZA13), H696_02091 (A0A058ZA62), H696_01515 (A0A058ZCK2), H696_01803 (A0A058ZG10)
